# Drug metabolism - cytochrome P450 - Anser brachyrhynchus (Pink-footed goose)
KEGG pathway abrc00982
Organism: Anser brachyrhynchus (Pink-footed goose)
Derived from the reference map by orthology, which does not show that the pathway is active here.
Only part of this genome's gene assignments is listed here.
Class: Metabolism > Xenobiotics biodegradation and metabolism

Reactions
  Aldophosphamide => 4-Glutathionyl cyclophosphamide. Aldophosphamide + Glutathione <=> 4-Glutathionyl cyclophosphamide + H2O (R08280, EC 2.5.1.18). Catalysed by prostaglandin-H2 D-isomerase / glutathione transferase: HPGDS (308195180); glutathione S-transferase kappa 1: GSTK1 (308192616).
  Citalopram aldehyde => Citalopram propionic acid. Citalopram aldehyde + H2O + Oxygen <=> Citalopram propionic acid + Hydrogen peroxide (R08349, EC 1.2.3.1). Catalysed by aldehyde oxidase: AOX1 (308198068).
